# Protein homeostasis > ubiquitin-proteasome system > ubiquitin-fold protein conjugation > ubiquitin conjugation (ubiquitylation) > ubiquitin-ligase E3 activities > RING-domain E3 ligase activities

Organism: Miscanthus sinensis
Source: MapMan bin assignment (PLAZA 5.0)

Protein homeostasis > ubiquitin-proteasome system > ubiquitin-fold protein conjugation > ubiquitin conjugation (ubiquitylation) > ubiquitin-ligase E3 activities > RING-domain E3 ligase activities > RING-C2-class E3 ligase (2):
- Misin11G099000
- Misin12G107300

Protein homeostasis > ubiquitin-proteasome system > ubiquitin-fold protein conjugation > ubiquitin conjugation (ubiquitylation) > ubiquitin-ligase E3 activities > RING-domain E3 ligase activities > E3 ubiquitin ligase (LOG2/LUL) (6):
Misin01G412900 Misin02G395700 Misin05G157000 Misin06G149200 Misin16G132000 Misin17G132100

Protein homeostasis > ubiquitin-proteasome system > ubiquitin-fold protein conjugation > ubiquitin conjugation (ubiquitylation) > ubiquitin-ligase E3 activities > RING-domain E3 ligase activities > E3 ubiquitin ligase (BRG) (2):
Misin01G129900 MisinT555200

Protein homeostasis > ubiquitin-proteasome system > ubiquitin-fold protein conjugation > ubiquitin conjugation (ubiquitylation) > ubiquitin-ligase E3 activities > RING-domain E3 ligase activities > RING-HC-class E3 ligase (71):
Misin01G348800, Misin07G219200, MisinT035800, Misin03G356000, Misin18G011900, Misin03G358200, Misin03G093000, Misin01G126600, Misin06G392900, Misin15G104900, Misin02G203600, Misin06G274100, Misin04G117400, Misin07G161900, Misin07G164800, Misin02G293800, Misin01G215100, Misin06G129100, Misin04G103900, Misin12G277000, Misin07G181100, Misin07G421200, Misin04G017700, Misin08G322900, Misin13G193500,
Misin01G264500, Misin01G187400, Misin13G072700, Misin16G006100, Misin02G427300, Misin02G352600, Misin17G176500, Misin05G282800, Misin02G255300, Misin04G377600, Misin08G216800, Misin05G323100, Misin05G370100, Misin18G249000, Misin04G385600, Misin03G104800, Misin19G180600, Misin11G264000, Misin02G456500, Misin02G129100, Misin19G018100, Misin02G409800, Misin17G021900, Misin07G151400, Misin12G163400,
Misin18G188500, Misin05G387900, Misin02G168400, Misin02G311200, Misin19G241800, Misin05G378200, Misin01G303700, Misin05G141700, Misin01G400600, Misin04G125300, Misin11G153400, Misin02G305200, Misin01G316000, Misin14G150400, Misin06G362200, Misin01G325200, Misin07G161800, MisinT033300, Misin06G310900, Misin07G521100, Misin06G383600

Protein homeostasis > ubiquitin-proteasome system > ubiquitin-fold protein conjugation > ubiquitin conjugation (ubiquitylation) > ubiquitin-ligase E3 activities > RING-domain E3 ligase activities > RING-H2-class ligase activities (239):
Misin01G032600, Misin01G056500, Misin01G194800, Misin01G293100, Misin01G294700, Misin01G327800, Misin01G352300, Misin01G358600, Misin01G402500, Misin01G452200, Misin01G465500, Misin01G480200, Misin01G480300, Misin01G498600, Misin02G041300, Misin02G186900, Misin02G263600, Misin02G281700, Misin02G284400, Misin02G322200, Misin02G348700, Misin02G357800, Misin02G411000, Misin02G450300, Misin02G459000,
Misin02G473600, Misin03G010400, Misin03G011700, Misin03G109700, Misin03G141500, Misin03G156700, Misin03G196200, Misin03G196500, Misin03G231500, Misin03G235700, Misin03G243100, Misin03G255500, Misin03G262900, Misin03G267900, Misin03G334600, Misin04G122400, Misin04G162100, Misin04G175500, Misin04G214400, Misin04G253500, Misin04G260600, Misin04G264800, Misin04G274000, Misin04G283500, Misin04G286300,
Misin05G024300, Misin05G024400, Misin05G024800, Misin05G061600, Misin05G066300, Misin05G128500, Misin05G221900, Misin05G262600, Misin05G269700, Misin06G018600, Misin06G018800, Misin06G019100, Misin06G019200, Misin06G038200, Misin06G047000, Misin06G127900, Misin06G142500, Misin06G221700, Misin06G228700, Misin06G255700, Misin06G266600, Misin06G287200, Misin06G293400, Misin07G040600, Misin07G055300,
Misin07G065400, Misin07G102000, Misin07G107000, Misin07G107100, Misin07G108000, Misin07G108100, Misin07G108200, Misin07G221100, Misin07G249100, Misin07G257900, Misin07G296700, Misin07G352900, Misin07G366900, Misin07G379600, Misin07G440700, Misin07G441800, Misin07G444300, Misin07G447900, Misin07G452200, Misin07G482200, Misin07G482800, Misin07G490700, Misin07G518900, Misin07G520800, Misin07G545500,
Misin08G040700, Misin08G055900, Misin08G065800, Misin08G100600, Misin08G106200, Misin08G106700, Misin08G109400, Misin08G152400, Misin08G166300, Misin08G168400, Misin08G168600, Misin08G168700, Misin08G174100, Misin08G238000, Misin08G238900, Misin08G243800, Misin08G274000, Misin08G274800, Misin08G281100, Misin08G323300, Misin08G325300, Misin08G332200, Misin09G177300, Misin11G023800, Misin11G075200,
Misin11G090300, Misin11G103000, Misin11G103100, Misin11G173000, Misin11G183500, Misin11G188200, Misin11G192800, Misin11G193300, Misin11G195500, Misin11G202100, Misin11G235800, Misin11G236300, Misin11G240200, Misin11G248600, Misin12G031400, Misin12G083800, Misin12G092500, Misin12G099500, Misin12G099600, Misin12G189100, Misin12G194000, Misin12G194600, Misin12G195200, Misin12G217500, Misin12G226400,
Misin12G249400, Misin12G249700, Misin12G258000, Misin13G066800, Misin13G120500, Misin13G144100, Misin13G154400, Misin13G156600, Misin13G170800, Misin13G191100, Misin14G038200, Misin14G043400, Misin14G143900, Misin15G023300, Misin15G049400, Misin15G181100, Misin16G063400, Misin16G066200, Misin16G072500, Misin16G072800, Misin16G088200, Misin16G126800, Misin16G126900, Misin16G127100, Misin16G179300,
Misin16G205200, Misin16G223500, Misin16G229000, Misin16G263500, Misin17G061300, Misin17G070300, Misin17G070600, Misin17G080100, Misin17G100600, Misin17G102400, Misin17G102500, Misin17G179700, Misin17G208800, Misin17G229600, Misin17G241900, Misin17G266600, Misin18G005000, Misin18G008400, Misin18G068900, Misin18G082700, Misin18G095400, Misin18G103100, Misin18G104600, Misin18G121600, Misin18G156600,
Misin18G156700, Misin18G156800, Misin18G157100, Misin18G157200, Misin18G157400, Misin18G157700, Misin18G246700, Misin18G270300, Misin18G271600, Misin18G278500, Misin19G054700, Misin19G066400, Misin19G070600, Misin19G094800, Misin19G101400, Misin19G102500, Misin19G119900, Misin19G152700, Misin19G153400, Misin19G153500, Misin19G243400, Misin19G244100, Misin19G273600, MisinT016000, MisinT018300,
MisinT022800, MisinT070600, MisinT112100, MisinT170000, MisinT258300, MisinT264000, MisinT271800, MisinT271900, MisinT274000, MisinT289200, MisinT330200, MisinT393800, MisinT460300, MisinT496100

Protein homeostasis > ubiquitin-proteasome system > ubiquitin-fold protein conjugation > ubiquitin conjugation (ubiquitylation) > ubiquitin-ligase E3 activities > RING-domain E3 ligase activities > RING-v-class E3 ligase (21):
Misin04G192300, Misin11G004700, Misin05G104700, Misin05G358500, Misin06G224700, Misin16G236500, Misin18G227800, Misin06G356000, Misin10G152100, Misin06G124800, Misin08G177000, Misin05G140400, Misin07G381600, Misin03G165000, Misin17G105500, Misin17G232100, Misin07G000200, Misin06G062400, Misin12G003700, Misin16G110600, Misin05G211700

Protein homeostasis > ubiquitin-proteasome system > ubiquitin-fold protein conjugation > ubiquitin conjugation (ubiquitylation) > ubiquitin-ligase E3 activities > RING-domain E3 ligase activities > E3 ubiquitin ligase (SINA) (21):
Misin08G025400, Misin17G046800, Misin12G145700, Misin15G137700, Misin06G064200, Misin17G098300, Misin04G201100, Misin07G026700, Misin15G137600, Misin02G351900, MisinT211500, Misin16G095300, Misin05G009100, Misin06G065900, Misin04G383400, Misin01G353600, Misin14G084200, Misin17G098400, Misin05G000100, Misin07G159900, Misin08G122900

Protein homeostasis > ubiquitin-proteasome system > ubiquitin-fold protein conjugation > ubiquitin conjugation (ubiquitylation) > ubiquitin-ligase E3 activities > RING-domain E3 ligase activities > E3 ubiquitin ligase (DA2) (6):
Misin07G100500, Misin08G105000, Misin18G211200, Misin19G046000, Misin19G196600, MisinT450600

Protein homeostasis > ubiquitin-proteasome system > ubiquitin-fold protein conjugation > ubiquitin conjugation (ubiquitylation) > ubiquitin-ligase E3 activities > RING-domain E3 ligase activities > E3 ubiquitin ligase (PIR) (6):
- Misin03G096900
- Misin03G154400
- Misin03G254700
- Misin04G108500
- Misin04G173000
- Misin04G275500

Protein homeostasis > ubiquitin-proteasome system > ubiquitin-fold protein conjugation > ubiquitin conjugation (ubiquitylation) > ubiquitin-ligase E3 activities > RING-domain E3 ligase activities > E3 ubiquitin ligase (FLY) (3):
Misin03G272000 Misin04G294000 Misin17G126000

Identifier: 19.2.2.1.4.3
Parent bin: Protein homeostasis > ubiquitin-proteasome system > ubiquitin-fold protein conjugation > ubiquitin conjugation (ubiquitylation) > ubiquitin-ligase E3 activities
Child terms with annotated genes: Protein homeostasis > ubiquitin-proteasome system > ubiquitin-fold protein conjugation > ubiquitin conjugation (ubiquitylation) > ubiquitin-ligase E3 activities > RING-domain E3 ligase activities > RING-C2-class E3 ligase (2); Protein homeostasis > ubiquitin-proteasome system > ubiquitin-fold protein conjugation > ubiquitin conjugation (ubiquitylation) > ubiquitin-ligase E3 activities > RING-domain E3 ligase activities > E3 ubiquitin ligase (LOG2/LUL) (6); Protein homeostasis > ubiquitin-proteasome system > ubiquitin-fold protein conjugation > ubiquitin conjugation (ubiquitylation) > ubiquitin-ligase E3 activities > RING-domain E3 ligase activities > E3 ubiquitin ligase (BRG) (2); Protein homeostasis > ubiquitin-proteasome system > ubiquitin-fold protein conjugation > ubiquitin conjugation (ubiquitylation) > ubiquitin-ligase E3 activities > RING-domain E3 ligase activities > RING-HC-class E3 ligase (71); Protein homeostasis > ubiquitin-proteasome system > ubiquitin-fold protein conjugation > ubiquitin conjugation (ubiquitylation) > ubiquitin-ligase E3 activities > RING-domain E3 ligase activities > RING-H2-class ligase activities (239); Protein homeostasis > ubiquitin-proteasome system > ubiquitin-fold protein conjugation > ubiquitin conjugation (ubiquitylation) > ubiquitin-ligase E3 activities > RING-domain E3 ligase activities > RING-v-class E3 ligase (21); Protein homeostasis > ubiquitin-proteasome system > ubiquitin-fold protein conjugation > ubiquitin conjugation (ubiquitylation) > ubiquitin-ligase E3 activities > RING-domain E3 ligase activities > E3 ubiquitin ligase (SINA) (21); Protein homeostasis > ubiquitin-proteasome system > ubiquitin-fold protein conjugation > ubiquitin conjugation (ubiquitylation) > ubiquitin-ligase E3 activities > RING-domain E3 ligase activities > E3 ubiquitin ligase (DA2) (6); Protein homeostasis > ubiquitin-proteasome system > ubiquitin-fold protein conjugation > ubiquitin conjugation (ubiquitylation) > ubiquitin-ligase E3 activities > RING-domain E3 ligase activities > E3 ubiquitin ligase (PIR) (6); Protein homeostasis > ubiquitin-proteasome system > ubiquitin-fold protein conjugation > ubiquitin conjugation (ubiquitylation) > ubiquitin-ligase E3 activities > RING-domain E3 ligase activities > E3 ubiquitin ligase (FLY) (3)
